A KEGG organism pathway
Organism: Tenacibaculum todarodis (Prokaryotes > Bacteria > Bacteroidota > Tenacibaculum)
Genes are placed on KEGG's reference pathway by orthology. The organism may not use every step.
Only part of this genome's gene assignments is listed here.

Reaction sequence 1
1) Tetrahydrofolate <=> 5,10-Methylenetetrahydrofolate. 5,10-Methylenetetrahydrofolate + Glycine + H2O <=> Tetrahydrofolate + L-Serine (R00945, EC 2.1.2.1). Catalysed by glycine hydroxymethyltransferase: glyA (LPB136_04015).
2) 5,10-Methylenetetrahydrofolate <=> 5,10-Methenyltetrahydrofolate. 5,10-Methylenetetrahydrofolate + NADP+ <=> 5,10-Methenyltetrahydrofolate + NADPH (R01220, EC 1.5.1.5). Catalysed by methylenetetrahydrofolate dehydrogenase (NADP+) / methenyltetrahydrofolate cyclohydrolase: LPB136_02050.
3) 5,10-Methenyltetrahydrofolate <=> 10-Formyltetrahydrofolate. 5,10-Methenyltetrahydrofolate + H2O <=> 10-Formyltetrahydrofolate + H+ (R01655, EC 3.5.4.9). Catalysed by methylenetetrahydrofolate dehydrogenase (NADP+) / methenyltetrahydrofolate cyclohydrolase: LPB136_02050.
4) 10-Formyltetrahydrofolate <=> Tetrahydrofolate. Tetrahydrofolate + Formate + ATP <=> ADP + Orthophosphate + 10-Formyltetrahydrofolate (R00943, EC 6.3.4.3). Catalysed by formate--tetrahydrofolate ligase: LPB136_07155.

Reaction sequence 2
1) L-Methionine => S-Adenosyl-L-methionine. Orthophosphate + Diphosphate + S-Adenosyl-L-methionine <=> ATP + L-Methionine + H2O (R00177, EC 2.5.1.6). Catalysed by S-adenosylmethionine synthetase: LPB136_13070.
2) S-Adenosyl-L-methionine => S-Adenosyl-L-homocysteine. S-Adenosyl-L-methionine + DNA cytosine <=> S-Adenosyl-L-homocysteine + 5-Methylcytosine in DNA (R04858, EC 2.1.1.37). Catalysed by DNA (cytosine-5)-methyltransferase 1: LPB136_13395, LPB136_13400.
3) S-Adenosyl-L-homocysteine => L-Homocysteine. S-Adenosyl-L-homocysteine + H2O <=> Adenosine + L-Homocysteine (R00192, EC 3.13.2.1). Catalysed by adenosylhomocysteinase: LPB136_12885.
4) L-Serine + L-Homocysteine => L-Cystathionine. L-Serine + L-Homocysteine <=> L-Cystathionine + H2O (R01290, EC 4.2.1.22). Catalysed by cystathionine beta-synthase: LPB136_04870, LPB136_05215.

Further reactions
* 5-Methyltetrahydrofolate <=> Tetrahydrofolate. 5-Methyltetrahydrofolate + L-Homocysteine <=> Tetrahydrofolate + L-Methionine (R00946, EC 2.1.1.13). Catalysed by 5-methyltetrahydrofolate--homocysteine methyltransferase: LPB136_13150.
* Tetrahydrofolate <=> 5,10-Methylenetetrahydrofolate. [Protein]-S8-aminomethyldihydrolipoyllysine + Tetrahydrofolate <=> Dihydrolipoylprotein + 5,10-Methylenetetrahydrofolate + Ammonia (R04125, EC 2.1.2.10). Catalysed by glycine cleavage system T protein (aminomethyltransferase): LPB136_03995.
* 5,10-Methylenetetrahydrofolate <=> Dihydrofolate. dUMP + 5,10-Methylenetetrahydrofolate <=> Dihydrofolate + dTMP (R02101, EC 2.1.1.45). Catalysed by thymidylate synthase: LPB136_12985.
* Dihydrofolate <=> Tetrahydrofolate. Tetrahydrofolate + NAD+ <=> Dihydrofolate + NADH + H+ (R00936, EC 1.5.1.3). Catalysed by dihydrofolate reductase: LPB136_13190.
* Dihydrofolate <=> Tetrahydrofolate. Tetrahydrofolate + NADP+ <=> Dihydrofolate + NADPH + H+ (R00939, EC 1.5.1.3). Catalysed by dihydrofolate reductase: LPB136_13190.
* 5,10-Methylenetetrahydrofolate => 5-Methyltetrahydrofolate. 5-Methyltetrahydrofolate + NAD+ <=> 5,10-Methylenetetrahydrofolate + NADH + H+ (R07168, EC 1.5.1.54). Catalysed by methylenetetrahydrofolate reductase (NADH): LPB136_13165.
* 5,10-Methenyltetrahydrofolate => Folinic acid. Folinic acid <=> 5,10-Methenyltetrahydrofolate + H2O (R02300, EC 2.1.2.10). Catalysed by glycine cleavage system T protein (aminomethyltransferase): LPB136_03995.
* Folinic acid => 5,10-Methenyltetrahydrofolate. ATP + Folinic acid + H+ <=> ADP + Orthophosphate + 5,10-Methenyltetrahydrofolate (R02301, EC 6.3.3.2). Catalysed by 5-formyltetrahydrofolate cyclo-ligase: LPB136_08440.
* 5,10-Methenyltetrahydrofolate => Tetrahydrofolate. 5'-Phosphoribosylglycinamide + 5,10-Methenyltetrahydrofolate + H2O <=> 5'-Phosphoribosyl-N-formylglycinamide + Tetrahydrofolate (R04326, EC 2.1.2.2). Catalysed by phosphoribosylglycinamide formyltransferase 1: LPB136_12170.
* 10-Formyltetrahydrofolate <=> Tetrahydrofolate. 10-Formyltetrahydrofolate + 5'-Phosphoribosylglycinamide <=> Tetrahydrofolate + 5'-Phosphoribosyl-N-formylglycinamide (R04325, EC 2.1.2.2). Catalysed by phosphoribosylglycinamide formyltransferase 1: LPB136_12170.
* 10-Formyltetrahydrofolate <=> Tetrahydrofolate. 10-Formyltetrahydrofolate + 1-(5'-Phosphoribosyl)-5-amino-4-imidazolecarboxamide <=> Tetrahydrofolate + 1-(5'-Phosphoribosyl)-5-formamido-4-imidazolecarboxamide (R04560, EC 2.1.2.3). Catalysed by phosphoribosylaminoimidazolecarboxamide formyltransferase / IMP cyclohydrolase: LPB136_07575.
* Folate => Tetrahydrofolate. Tetrahydrofolate + 2 NAD+ <=> Folate + 2 NADH + 2 H+ (R00937, EC 1.5.1.3). Catalysed by dihydrofolate reductase: LPB136_13190.
* Folate => Tetrahydrofolate. Tetrahydrofolate + 2 NADP+ <=> Folate + 2 NADPH + 2 H+ (R00940, EC 1.5.1.3). Catalysed by dihydrofolate reductase: LPB136_13190.
* Folate <=> Dihydrofolate. Dihydrofolate + NAD+ <=> Folate + NADH + H+ (R02235, EC 1.5.1.3). Catalysed by dihydrofolate reductase: LPB136_13190.
* Folate <=> Dihydrofolate. Dihydrofolate + NADP+ <=> Folate + NADPH + H+ (R02236, EC 1.5.1.3). Catalysed by dihydrofolate reductase: LPB136_13190.

Other genes on the map
* LPB136_00525: glycine dehydrogenase (aminomethyl-transferring) [K00281; EC 1.4.4.2]
* LPB136_05270: dihydrolipoyl dehydrogenase [K00382; EC 1.8.1.4]
* LPB136_08400: dihydrolipoyl dehydrogenase [K00382; EC 1.8.1.4]
* LPB136_09390: glycine cleavage system protein H [K02437]

This pathway is One carbon pool by folate - Tenacibaculum todarodis.
KEGG pathway ten00670
Class: Metabolism > Metabolism of cofactors and vitamins

Modules complete in this genome
* Methionine degradation (M00035)
* C1-unit interconversion, prokaryotes (M00140)
* Glycine cleavage system (M00621)
